Organism: Cucumis sativus L.
Source: MapMan bin assignment (PLAZA 5.0)

Genes assigned to this bin (18):
CsaV3_1G014630 CsaV3_1G045550 CsaV3_2G014150 CsaV3_2G015950 CsaV3_2G031860 CsaV3_3G006070 CsaV3_3G037500 CsaV3_3G042370 CsaV3_4G035820 CsaV3_5G010110 CsaV3_5G018650 CsaV3_5G036900 CsaV3_6G007990 CsaV3_6G016210 CsaV3_6G044090 CsaV3_7G000820 CsaV3_7G008790 CsaV3_7G027660

MapMan bin: Protein modification > protein folding > protein folding catalyst (Cyclophilin)
Identifier: 18.13.1
Parent bin: Protein modification > protein folding
